Organism: Tritonibacter litoralis. Proteins placed by automatic annotation (unreviewed entries).

Sub-pathway: glycine from L-serine
Step 1 of 1: glycine hydroxymethyltransferase (EC 2.1.2.1). Genes: glyA (GFB49_15915, A0A843YL28)
  (6R)-5,10-methylene-5,6,7,8-tetrahydrofolate + glycine + H2O = (6S)-5,6,7,8-tetrahydrofolate + L-serine [RHEA:15481]

Pathway: glycine biosynthesis (amino-acid biosynthesis) in Tritonibacter litoralis.
